Fatty acid biosynthesis in Heliomicrobium modesticaldum Ice1

Class: Lipid metabolism. Proteins placed by automatic annotation (unreviewed entries).

Member: beta-ketoacyl-[acyl-carrier-protein] synthase III (EC 2.3.1.180); branched-chain beta-ketoacyl-[acyl-carrier-protein] synthase (EC 2.3.1.300). Genes: fabH (HM1_2162, B0TGV7)
  malonyl-[ACP] + acetyl-CoA + H(+) = 3-oxobutanoyl-[ACP] + CO2 + CoA [RHEA:12080]
  2-methylpropanoyl-CoA + malonyl-[ACP] + H(+) = 4-methyl-3-oxopentanoyl-[ACP] + CO2 + CoA [RHEA:42268]
  3-methylbutanoyl-CoA + malonyl-[ACP] + H(+) = 5-methyl-3-oxohexanoyl-[ACP] + CO2 + CoA [RHEA:42272]
  (2S)-2-methylbutanoyl-CoA + malonyl-[ACP] + H(+) = (4S)-4-methyl-3-oxohexanoyl-[ACP] + CO2 + CoA [RHEA:42276]
Member: 3-oxoacyl-[acyl-carrier-protein] reductase (EC 1.1.1.100). Genes: fabG (HM1_2165, B0TGW0)
  a (3R)-hydroxyacyl-[ACP] + NADP(+) = a 3-oxoacyl-[ACP] + NADPH + H(+) [RHEA:17397]
Member: beta-ketoacyl-[acyl-carrier-protein] synthase I (EC 2.3.1.41); beta-ketoacyl-[acyl-carrier-protein] synthase II (EC 2.3.1.179). Genes: HM1_2168 (B0TGW3)
  a fatty acyl-[ACP] + malonyl-[ACP] + H(+) = a 3-oxoacyl-[ACP] + holo-[ACP] + CO2 [RHEA:22836]
  (9Z)-hexadecenoyl-[ACP] + malonyl-[ACP] + H(+) = 3-oxo-(11Z)-octadecenoyl-[ACP] + holo-[ACP] + CO2 [RHEA:55040]
Other members. Genes: oadA (HM1_0282, B0TEI2)
